Organism: Paracoccus liaowanqingii. Proteins placed by automatic annotation (unreviewed entries).

Sub-pathway: L-alanine and anthranilate from L-kynurenine
Step 1 of 1: kynureninase (EC 3.7.1.3). Genes: kynU (E4L95_20775, A0A4Z1CJX7)
  L-kynurenine + H2O = anthranilate + L-alanine + H(+) [RHEA:16813]
  3-hydroxy-L-kynurenine + H2O = 3-hydroxyanthranilate + L-alanine + H(+) [RHEA:25143]

Pathway: L-kynurenine degradation (amino-acid degradation) in Paracoccus liaowanqingii.
